Solute transport > carrier-mediated transport > CDF superfamily > CDF family > iron/zinc cation transporter (Fe/Zn-CDF)
Glycine max, MapMan bin assignment (PLAZA 5.0)

Identifier: 24.2.9.2.1
Parent bin: Solute transport > carrier-mediated transport > CDF superfamily > CDF family

Genes assigned to this bin (2):
- LOC100796505 (metal tolerance protein 2)
- LOC100811927 (metal tolerance protein 2)
